Phosphatidylcholine biosynthesis in Citrus unshiu

Class: Phospholipid metabolism. Proteins placed by automatic annotation (unreviewed entries).

Other members. Genes: CUMW_164490 (A0A2H5PTT0)
